Propanoate degradation in Streptomyces netropsis

Class: Organic acid metabolism. Proteins placed by automatic annotation (unreviewed entries).

Member: aconitate hydratase (EC 4.2.1.3). Genes: FHS38_006012 (A0A7W7LH45)
  citrate = D-threo-isocitrate [RHEA:10336]
Member: methylisocitrate lyase (EC 4.1.3.30). Genes: FHS38_005586 (A0A7W7LGZ8)
  (2S,3R)-3-hydroxybutane-1,2,3-tricarboxylate = pyruvate + succinate [RHEA:16809]
Member: 3-isopropylmalate dehydratase (EC 4.2.1.33). Genes: leuC (FHS38_006433, A0A7W7LIJ5)
  (2R,3S)-3-isopropylmalate = (2S)-2-isopropylmalate [RHEA:32287]
